# L484_009509 targets

Organism: Morus notabilis
Source: PlantRegMap
Method: promoter motif matches that lie in conserved elements or pass the FunTFBS conservation filter

Targets with a functional binding site (FunTFBS) (13):
hypothetical, L484_005504, L484_007188, L484_009437, L484_011972, L484_012306, L484_012733, L484_014468, L484_016910, L484_016941, L484_017651, L484_018933, L484_023390

Targets with a motif in a conserved element (47):
L484_001280 L484_001762 L484_001959 L484_002546 L484_004082 L484_004274 L484_005969 L484_006011 L484_006039 L484_006050 L484_008943 L484_009653 L484_010122 L484_010147 L484_010533 L484_011688 L484_012391 L484_013588 L484_014192 L484_014814 L484_015152 L484_015277 L484_016083 L484_016936 L484_016982
L484_017252 L484_017583 L484_017621 L484_017828 L484_018253 L484_019265 L484_020403 L484_020803 L484_021913 L484_024040 L484_024140 L484_024339 L484_024340 L484_024520 L484_025225 L484_025282 L484_025284 L484_025746 L484_025907 L484_026013 L484_026402 L484_027575
